Organism: Sinorhizobium meliloti 1021. Proteins placed by automatic annotation (unreviewed entries).

Sub-pathway: L-threonine from L-aspartate
Step 1 of 5: aspartate kinase (EC 2.7.2.4). Genes: lysC (SMc02438, Q92MK3)
  L-aspartate + ATP = 4-phospho-L-aspartate + ADP [RHEA:23776]
Step 2 of 5: aspartate-semialdehyde dehydrogenase (EC 1.2.1.11). Genes: asd (SMc04410, Q92KY2)
  L-aspartate 4-semialdehyde + phosphate + NADP(+) = 4-phospho-L-aspartate + NADPH + H(+) [RHEA:24284]
Step 5 of 5: threonine synthase (EC 4.2.3.1). Genes: thrC1 (SMc00077, Q92RF5), thrC2 (SMa0485, Q930E3)
  O-phospho-L-homoserine + H2O = L-threonine + phosphate [RHEA:10840]

Not placed at a step:
Other members. Genes: thrA (SMc00293, Q92PL9)

Pathway: L-threonine biosynthesis (amino-acid biosynthesis) in Sinorhizobium meliloti 1021.
